Molybdopterin biosynthesis in Maricaulis maris MCS10

Genome GCF_000014745.1 (Alphaproteobacteria); 8 of 12 orthologous groups present.

- MoaA, GTP 3',8-cyclase MoaA (COG2896; EC 4.1.99.22): MMAR10_RS13980 (WP_011644641.1, 339 aa)
  GTP + AH2 + S-adenosyl-L-methionine = (8S)-3',8-cyclo-7,8-dihydroguanosine 5'-triphosphate + 5'-deoxyadenosine + L-methionine + A + H(+)
- MoaC, Molybdenum cofactor biosynthesis enzyme MoaC (COG0315; EC 4.6.1.17): MMAR10_RS14000 (WP_011644645.1, 163 aa)
  (8S)-3',8-cyclo-7,8-dihydroguanosine 5'-triphosphate = cyclic pyranopterin phosphate + diphosphate
- MoaE, Molybdopterin synthase catalytic subunit MoaE (COG0314; EC 2.8.1.12): MMAR10_RS13990 (WP_011644643.1, 151 aa)
  2 [molybdopterin-synthase sulfur-carrier protein]-C-terminal-Gly-aminoethanethioate + cyclic pyranopterin phosphate + H2O = molybdopterin + 2 [molybdopterin-synthase sulfur-carrier protein]-C-terminal Gly-Gly + 2 H(+)
- MoaD, Molybdopterin synthase sulfur carrier subunit MoaD (COG1977; EC 2.8.1.12): MMAR10_RS13985 (WP_011644642.1, 85 aa)
  2 [molybdopterin-synthase sulfur-carrier protein]-C-terminal-Gly-aminoethanethioate + cyclic pyranopterin phosphate + H2O = molybdopterin + 2 [molybdopterin-synthase sulfur-carrier protein]-C-terminal Gly-Gly + 2 H(+)
- MobA, Molybdopterin-guanine dinucleotide biosynthesis protein A (COG0746; EC 2.7.7.77): MMAR10_RS13975 (WP_011644640.1, 184 aa)
  Mo-molybdopterin + GTP + H(+) = Mo-molybdopterin guanine dinucleotide + diphosphate
- ThiF, Molybdopterin biosynthesis adenylyltransferase (COG0476; EC 2.7.7.80): MMAR10_RS15775 (WP_011644990.1, 247 aa)
  [molybdopterin-synthase sulfur-carrier protein]-C-terminal Gly-Gly + ATP + H(+) = [molybdopterin-synthase sulfur-carrier protein]-C-terminal Gly-Gly-AMP + diphosphate
- MoeA, Molybdopterin Mo-transferase (COG0303; EC 2.10.1.1): MMAR10_RS14005 (WP_011644646.1, 396 aa)
  adenylyl-molybdopterin + molybdate = Mo-molybdopterin + AMP + H(+)
- MoaB, Molybdopterin adenylyltransferase MoaB/MogA (COG0521; EC 2.7.7.75): MMAR10_RS13995 (WP_011644644.1, 171 aa)
  molybdopterin + ATP + H(+) = adenylyl-molybdopterin + diphosphate
Not found in this genome: ModA (COG0725), ModB (COG4149), ModC (COG4148), MobB (COG1763)
